Target: Rps20
Organism: Mus musculus (translated from human by orthology)
Evidence: text mining, prediction, high-throughput screens or automatic expansion of pathway diagrams; not curated as such by hand
Identifier: P60867
Protein name: Small ribosomal subunit protein uS10

Text-mined or predicted regulation:
1. E2f4 (Transcription factor E2F4) regulates transcription of Rps20 [ENCODE-proximal, HTRIdb, PAZAR, DoRothEA confidence D; PMID 17531812]
2. Transcription factors without a cited paper, each regulates transcription of Rps20: Cebpa, Egr1, Ets1, Foxp1, Spi1, Stat1, Tfap2c [PAZAR, DoRothEA confidence D]; Ctcf [ENCODE-proximal, PAZAR, DoRothEA confidence D]; Gabpa, Sp2, Tbp [ENCODE-proximal]; Nr2c2 [ReMap, DoRothEA confidence D]